MapMan bin: Multi-process regulation > UPR (Unfolded Protein Response) signalling > S1P/S2P-bZIP17/28 pathway
Species: Lupinus albus
Database: MapMan bin assignment (PLAZA 5.0)
Identifier: 27.11.2
Parent bin: Multi-process regulation > UPR (Unfolded Protein Response) signalling
Child terms with annotated genes: Multi-process regulation > UPR (Unfolded Protein Response) signalling > S1P/S2P-bZIP17/28 pathway > transcription factor protease (S1P) (1); Multi-process regulation > UPR (Unfolded Protein Response) signalling > S1P/S2P-bZIP17/28 pathway > transcription factor protease (S2P) (1); Multi-process regulation > UPR (Unfolded Protein Response) signalling > S1P/S2P-bZIP17/28 pathway > transcription factor (bZIP17/28) (3); Multi-process regulation > UPR (Unfolded Protein Response) signalling > S1P/S2P-bZIP17/28 pathway > regulatory co-chaperone (BAG7) (2)

Multi-process regulation > UPR (Unfolded Protein Response) signalling > S1P/S2P-bZIP17/28 pathway > transcription factor protease (S1P) (1):
Lalb_Chr09g0331191

Multi-process regulation > UPR (Unfolded Protein Response) signalling > S1P/S2P-bZIP17/28 pathway > transcription factor protease (S2P) (1):
Lalb_Chr09g0334571

Multi-process regulation > UPR (Unfolded Protein Response) signalling > S1P/S2P-bZIP17/28 pathway > transcription factor (bZIP17/28) (3):
Lalb_Chr14g0365581, Lalb_Chr22g0357801, Lalb_Chr24g0400521

Multi-process regulation > UPR (Unfolded Protein Response) signalling > S1P/S2P-bZIP17/28 pathway > regulatory co-chaperone (BAG7) (2):
Lalb_Chr19g0140361, Lalb_Chr01g0000291
